Organism: Utricularia gibba
Source: MapMan bin assignment (PLAZA 5.0)

Component FtsH1/2/5/6/8 (3):
unitig_748.g7712 unitig_899.g15332 unitig_746.g26664

Component FtsH7/9 (1):
unitig_8.g3694

MapMan bin: Protein homeostasis > proteolysis > metallopeptidase activities > FtsH endopeptidase activities > FtsH plastidial protease complexes
Identifier: 19.4.5.8.2
Parent bin: Protein homeostasis > proteolysis > metallopeptidase activities > FtsH endopeptidase activities
Child terms with annotated genes: Protein homeostasis > proteolysis > metallopeptidase activities > FtsH endopeptidase activities > FtsH plastidial protease complexes > component FtsH1/2/5/6/8 (3); Protein homeostasis > proteolysis > metallopeptidase activities > FtsH endopeptidase activities > FtsH plastidial protease complexes > component FtsH7/9 (1)
